Mycobactin biosynthesis in Mycobacterium dioxanotrophicus

Class: Siderophore biosynthesis. Proteins placed by automatic annotation (unreviewed entries).

Other members. Genes: BTO20_01145 (A0A1Y0BWV9), BTO20_01150 (A0A1Y0BWW9), BTO20_12360 (A0A1Y0C250), BTO20_12365 (A0A1Y0C269), BTO20_15065 (A0A1Y0C3R9), BTO20_24590 (A0A1Y0C7W3), BTO20_28285 (A0A1Y0C9M0), BTO20_12340 (A0A1Y0CE70)
